Organism: Klebsormidium nitens. Proteins placed by automatic annotation (unreviewed entries).

Sub-pathway: 2-oxobutanoate from L-threonine
Step 1 of 1: threonine ammonia-lyase (EC 4.3.1.19). Genes: KFL_007670020 (A0A1Y1IMH2)
  L-threonine = 2-oxobutanoate + NH4(+) [RHEA:22108]

Sub-pathway: L-isoleucine from 2-oxobutanoate
Step 1 of 4: acetolactate synthase (EC 2.2.1.6). Genes: KFL_003310140 (A0A1Y1IAW7)
  2 pyruvate + H(+) = (2S)-2-acetolactate + CO2 [RHEA:25249]
Step 2 of 4: ketol-acid reductoisomerase (NADP(+)) (EC 1.1.1.86); ketol-acid reductoisomerase [NAD(P)(+)] (EC 1.1.1.383). Genes: KFL_007270040 (A0A1Y1IR35)
  (2R)-2,3-dihydroxy-3-methylbutanoate + NADP(+) = (2S)-2-acetolactate + NADPH + H(+) [RHEA:22068]
  (2R,3R)-2,3-dihydroxy-3-methylpentanoate + NADP(+) = (S)-2-ethyl-2-hydroxy-3-oxobutanoate + NADPH + H(+) [RHEA:13493]
Step 3 of 4: dihydroxy-acid dehydratase (EC 4.2.1.9). Genes: KFL_002030090 (A0A1Y1I7Q9)
  (2R,3R)-2,3-dihydroxy-3-methylpentanoate = (S)-3-methyl-2-oxopentanoate + H2O [RHEA:27694]
  (2R)-2,3-dihydroxy-3-methylbutanoate = 3-methyl-2-oxobutanoate + H2O [RHEA:24809]

Not placed at a step:
Member: 2-isopropylmalate synthase (EC 2.3.3.13). Genes: KFL_001000160 (A0A1Y1HTY9)
  3-methyl-2-oxobutanoate + acetyl-CoA + H2O = (2S)-2-isopropylmalate + CoA + H(+) [RHEA:21524]
Other members. Genes: KFL_008910040 (A0A1Y1IR54)

Pathway: L-isoleucine biosynthesis (amino-acid biosynthesis) in Klebsormidium nitens.
